Tyrosine, Tryptophan, and Phenylalanine Metabolism in Lactobacillus spicheri DSM 15429
Subsystem of EMBL GEMs Lactobacillus spicheri DSM 15429, a genome-scale metabolic model of Lactobacillus spicheri DSM 15429. It holds 16 reactions and 6 genes.
The model file names no subsystems; reactions are grouped by the subsystem or pathway that their identifiers have in BiGG, VMH, KEGG or MetaCyc, so a group may be only a fragment of its pathway.

1. Anthranilate synthase (ANS), EC 4.1.3.27
   Chorismate + L-Glutamine → Anthranilate + L-Glutamate + H+ + Pyruvate  (cytosol)
   Genes: WP_045807147.1

2. Anthranilate phosphoribosyltransferase (ANPRT), EC 2.4.2.18
   Anthranilate + 5-Phospho-alpha-D-ribose 1-diphosphate → Diphosphate + N-(5-Phospho-D-ribosyl)anthranilate  (cytosol)

3. Phosphoribosylanthranilate isomerase (irreversible) (PRAIi), EC 5.3.1.24
   N-(5-Phospho-D-ribosyl)anthranilate → 1-(2-Carboxyphenylamino)-1-deoxy-D-ribulose 5-phosphate  (cytosol)

4. Indole-3-glycerol-phosphate synthase (IGPS), EC 4.1.1.48
   1-(2-Carboxyphenylamino)-1-deoxy-D-ribulose 5-phosphate + H+ → C'-(3-Indolyl)-glycerol 3-phosphate + CO2 + H2O  (cytosol)

5. Tryptophan synthase (indoleglycerol phosphate) (TRPS1), EC 4.2.1.20
   C'-(3-Indolyl)-glycerol 3-phosphate + L-Serine → Glyceraldehyde 3-phosphate + H2O + L-Tryptophan  (cytosol)
   Genes: WP_056964742.1 and WP_056964744.1

6. Tryptophan synthase (indoleglycerol phosphate) (TRPS3), EC 4.2.1.20
   C'-(3-Indolyl)-glycerol 3-phosphate → Glyceraldehyde 3-phosphate + Indole  (cytosol)
   Genes: WP_056964742.1

7. Tryptophan synthase (indole) (TRPS2), EC 4.2.1.20
   Indole + L-Serine → H2O + L-Tryptophan  (cytosol)
   Genes: WP_056964744.1

8. Phenylalanine transaminase (PHETA1), EC 2.6.1.9
   2-Oxoglutarate + L-Phenylalanine ⇌ L-Glutamate + Phenylpyruvate  (cytosol)
   Genes: WP_056964901.1 or WP_056965363.1

9. Tyrosine transaminase (TYRTA), EC 2.6.1.1, 2.6.1.5, 2.6.1.57
   2-Oxoglutarate + L-Tyrosine ⇌ 3-(4-Hydroxyphenyl)pyruvate + L-Glutamate  (cytosol)
   Genes: WP_056964901.1

10. Chorismate mutase (CHORM), EC 5.4.99.5
   Chorismate → Prephenate  (cytosol)

11. Prephenate dehydratase (PPNDH), EC 4.2.1.91
   H+ + Prephenate → CO2 + H2O + Phenylpyruvate  (cytosol)

12. 3-deoxy-D-arabino-heptulosonate 7-phosphate synthetase (DDPA), EC 2.5.1.54
   D-Erythrose 4-phosphate + H2O + Phosphoenolpyruvate → 2-Dehydro-3-deoxy-D-arabino-heptonate 7-phosphate + Phosphate  (cytosol)

13. 3-dehydroquinate synthase (DHQS), EC 4.2.3.4
   2-Dehydro-3-deoxy-D-arabino-heptonate 7-phosphate → 3-Dehydroquinate + Phosphate  (cytosol)

14. Quinate dehydrogenase (QUINDH), EC 1.1.1.282
   Nicotinamide adenine dinucleotide + Quinate ⇌ 3-Dehydroquinate + 2 H+ + Nicotinamide adenine dinucleotide - reduced  (cytosol)
   Genes: WP_056965234.1

15. Indole 3 pyruvate decarboxylase (INDPYRD), EC 4.1.1.74
   H+ + Indolepyruvate ⇌ CO2 + Indole 3 acetaldehyde  (cytosol)

16. Shikimate dehydrogenase (SHK3Dr), EC 1.1.1.282
   3-Dehydroshikimate + H+ + Nicotinamide adenine dinucleotide phosphate - reduced ⇌ Nicotinamide adenine dinucleotide phosphate + Shikimate  (cytosol)
   Genes: WP_056965234.1